One subsystem of 16bestgem Scytosiphon promiscuus MALE, a genome-scale metabolic model of Scytosiphon promiscuus: 16 reactions and 15 genes.

1. 3-oxo-arachidoyl-CoA synthase
   malonyl-CoA + stearoyl-CoA + H+ -> 3-oxoicosanoyl-CoA + CO2 + coenzyme A  (cytosol)
   Genes: (S_promiscuus_M_contig18_4300_1) or (S_promiscuus_M_contig19_4609_1) or (S_promiscuus_M_contig19_4657_1) or (S_promiscuus_M_contig36_11286_1) or (S_promiscuus_M_contig7_17073_1) or (S_promiscuus_M_contig39_11841_1) or (S_promiscuus_M_contig36_11288_1) or (S_promiscuus_M_contig51_15171_1)

2. 3-oxo-arachidoyl-CoA reductase
   3-oxoicosanoyl-CoA + NADPH + H+ -> (3R)-3-hydroxy-arachidoyl-CoA + NADP+  (cytosol)
   Genes: (S_promiscuus_M_contig33_10379_1) or (S_promiscuus_M_contig5_14666_1)

3. (3R)-3-hydroxyacyl-CoA hydro-lyase
   (3R)-3-hydroxy-arachidoyl-CoA -> trans-arachido-2-enoyl-CoA + H2O  (cytosol)
   Genes: (S_promiscuus_M_contig38_11619_1) or (S_promiscuus_M_contig9_18890_1) or (S_promiscuus_M_contig13_2433_1)

4. trans-arachidon-2-enoyl-CoA reductase
   trans-arachido-2-enoyl-CoA + NADPH + H+ -> arachidoyl-CoA + NADP+  (cytosol)
   Genes: (S_promiscuus_M_contig5_14626_1) or (S_promiscuus_M_contig3_9347_1)

5. 3-oxo-behenoyl-CoA synthase
   malonyl-CoA + arachidoyl-CoA + H+ -> 3-oxobehenoyl-CoA + CO2 + coenzyme A  (cytosol)
   Genes: (S_promiscuus_M_contig18_4300_1) or (S_promiscuus_M_contig19_4609_1) or (S_promiscuus_M_contig19_4657_1) or (S_promiscuus_M_contig36_11286_1) or (S_promiscuus_M_contig7_17073_1) or (S_promiscuus_M_contig39_11841_1) or (S_promiscuus_M_contig36_11288_1) or (S_promiscuus_M_contig51_15171_1)

6. 3-oxo-behenoyl-CoA reductase
   3-oxobehenoyl-CoA + NADPH + H+ -> (3R)-3-hydroxybehenoyl-CoA + NADP+  (cytosol)
   Genes: (S_promiscuus_M_contig33_10379_1) or (S_promiscuus_M_contig5_14666_1)

7. (3R)-3-hydroxyacyl-CoA hydro-lyase
   (3R)-3-hydroxybehenoyl-CoA -> trans-docos-2-enoyl-CoA + H2O  (cytosol)
   Genes: (S_promiscuus_M_contig9_18890_1) or (S_promiscuus_M_contig38_11619_1) or (S_promiscuus_M_contig13_2433_1)

8. trans-docosan-2-enoyl-CoA reductase
   trans-docos-2-enoyl-CoA + NADPH + H+ -> docosanoyl-CoA + NADP+  (cytosol)
   Genes: (S_promiscuus_M_contig5_14626_1) or (S_promiscuus_M_contig3_9347_1)

9. 3-oxo-lignoceronyl-CoA synthase
   malonyl-CoA + docosanoyl-CoA + H+ -> 3-oxolignoceroyl-CoA + CO2 + coenzyme A  (cytosol)
   Genes: (S_promiscuus_M_contig18_4300_1) or (S_promiscuus_M_contig7_17073_1) or (S_promiscuus_M_contig19_4657_1) or (S_promiscuus_M_contig36_11286_1) or (S_promiscuus_M_contig19_4609_1) or (S_promiscuus_M_contig39_11841_1) or (S_promiscuus_M_contig51_15171_1) or (S_promiscuus_M_contig36_11288_1)

10. 3-oxo-lignoceroyl-CoA reductase
   3-oxolignoceroyl-CoA + NADPH + H+ -> (3R)-3-hydroxylignoceroyl-CoA + NADP+  (cytosol)
   Genes: (S_promiscuus_M_contig33_10379_1) or (S_promiscuus_M_contig5_14666_1)

11. (3R)-3-hydroxyacyl-CoA hydro-lyase
   (3R)-3-hydroxylignoceroyl-CoA -> H2O + trans-lignocer-2-enoyl-CoA  (cytosol)
   Genes: (S_promiscuus_M_contig38_11619_1) or (S_promiscuus_M_contig9_18890_1) or (S_promiscuus_M_contig13_2433_1)

12. trans-lignocero-2-enoyl-CoA reductase
   trans-lignocer-2-enoyl-CoA + NADPH + H+ -> lignoceroyl-CoA + NADP+  (cytosol)
   Genes: (S_promiscuus_M_contig5_14626_1) or (S_promiscuus_M_contig3_9347_1)

13. 3-oxo-cerotoyl-CoA synthase
   malonyl-CoA + lignoceroyl-CoA + H+ -> 3-oxocerotoyl-CoA + CO2 + coenzyme A  (cytosol)
   Genes: (S_promiscuus_M_contig18_4300_1) or (S_promiscuus_M_contig7_17073_1) or (S_promiscuus_M_contig19_4657_1) or (S_promiscuus_M_contig36_11286_1) or (S_promiscuus_M_contig19_4609_1) or (S_promiscuus_M_contig39_11841_1) or (S_promiscuus_M_contig51_15171_1) or (S_promiscuus_M_contig36_11288_1)

14. 3-oxo-cerotoyl-CoA reductase
   3-oxocerotoyl-CoA + NADPH + H+ -> (3R)-3-hydroxycerotoyl-CoA + NADP+  (cytosol)
   Genes: (S_promiscuus_M_contig5_14666_1) or (S_promiscuus_M_contig33_10379_1)

15. (3R)-3-hydroxyacyl-CoA hydro-lyase
   (3R)-3-hydroxycerotoyl-CoA -> trans-cerot-2-enoyl-CoA + H2O  (cytosol)
   Genes: (S_promiscuus_M_contig38_11619_1) or (S_promiscuus_M_contig9_18890_1) or (S_promiscuus_M_contig13_2433_1)

16. trans-cerot-2-enoyl-CoA reductase
   trans-cerot-2-enoyl-CoA + NADPH + H+ -> cerotoyl-CoA + NADP+  (cytosol)
   Genes: (S_promiscuus_M_contig5_14626_1) or (S_promiscuus_M_contig3_9347_1)

Genes: S_promiscuus_M_contig18_4300_1, S_promiscuus_M_contig19_4609_1, S_promiscuus_M_contig19_4657_1, S_promiscuus_M_contig36_11286_1, S_promiscuus_M_contig7_17073_1, S_promiscuus_M_contig39_11841_1, S_promiscuus_M_contig36_11288_1, S_promiscuus_M_contig51_15171_1, S_promiscuus_M_contig33_10379_1, S_promiscuus_M_contig5_14666_1, S_promiscuus_M_contig38_11619_1, S_promiscuus_M_contig9_18890_1, S_promiscuus_M_contig13_2433_1, S_promiscuus_M_contig5_14626_1, S_promiscuus_M_contig3_9347_1

Subsystem: very long chain fatty acid biosynthesis II